Phosphatidylethanolamine biosynthesis in Leptospira weilii str. UI 13098

Class: Phospholipid metabolism. Proteins placed by automatic annotation (unreviewed entries).

Other members. Genes: psd (LEP1GSC108_0589, M6QT01)
